One subsystem of EMBL GEMs Photobacterium kishitanii ATCC BAA 1194, a genome-scale metabolic model of Photobacterium kishitanii ATCC BAA 1194: 75 reactions and 96 genes.
The model file names no subsystems; reactions are grouped by the subsystem or pathway that their identifiers have in BiGG, VMH, KEGG or MetaCyc, so a group may be only a fragment of its pathway.

1. 2  hydroxymethyl phenol transport inout via proton symport
   H+ [extracellular space] + 2 Hydroxymethyl phenol [extracellular space] <-> H+ [cytosol] + 2 Hydroxymethyl phenol [cytosol]

2. 2 Phosphoglycolate transport inout via proton symport
   H+ [extracellular space] + 2-Phosphoglycolate [extracellular space] <-> 2-Phosphoglycolate [cytosol] + H+ [cytosol]

3. N-Acetyl-D-glucosamine transport via PEP:Pyr PTS
   Phosphoenolpyruvate [cytosol] + N-Acetyl-D-glucosamine [extracellular space] -> N-Acetyl-D-glucosamine 6-phosphate [cytosol] + Pyruvate [cytosol]
   Genes: (WP_045042041.1 and WP_045042662.1 and WP_045042663.1) or (crr and WP_045041132.1 and WP_045042662.1 and WP_045042663.1)

4. Adenosine transport in via proton symport
   Adenosine [extracellular space] + H+ [extracellular space] -> Adenosine [cytosol] + H+ [cytosol]
   Genes: WP_036796315.1 or WP_045043922.1

5. L-arabinose transport via proton symport
   L-Arabinose [extracellular space] + H+ [extracellular space] <-> L-Arabinose [cytosol] + H+ [cytosol]

6. L aspartate reversible transport via proton symport
   L-Aspartate [extracellular space] + H+ [extracellular space] <-> L-Aspartate [cytosol] + H+ [cytosol]
   Genes: WP_045043971.1

7. Cadminum transport out via antiport
   Cadmium [cytosol] + H+ [extracellular space] + Potassium [extracellular space] -> H+ [cytosol] + Potassium [cytosol] + Cadmium [extracellular space]

8. Choline sulfate transport in via ABC system
   ATP [cytosol] + H2O [cytosol] + Choline sulfate [extracellular space] -> ADP [cytosol] + H+ [cytosol] + Phosphate [cytosol] + Choline sulfate [cytosol]

9. Cobalt transport via ABC system
   ATP [cytosol] + H2O [cytosol] + Co2+ [extracellular space] -> ADP [cytosol] + Co2+ [cytosol] + H+ [cytosol] + Phosphate [cytosol]
   Genes: WP_045043912.1 and WP_045045718.1

10. Cytosine transport in via proton symport
   Cytosine [extracellular space] + H+ [extracellular space] -> Cytosine [cytosol] + H+ [cytosol]
   Genes: WP_045043977.1

11. Copper transport via ABC system, EC 3.6.3.4
   ATP [cytosol] + H2O [cytosol] + Cu2+ [extracellular space] -> ADP [cytosol] + Cu2+ [cytosol] + H+ [cytosol] + Phosphate [cytosol]

12. Cytidine transport in via proton symport
   Cytidine [extracellular space] + H+ [extracellular space] -> Cytidine [cytosol] + H+ [cytosol]
   Genes: WP_036796315.1 or WP_045043922.1

13. Diacetyl transport out via proton antiport
   H+ [extracellular space] + Diacetyl [cytosol] -> H+ [cytosol] + Diacetyl [extracellular space]

14. D-alanine transport via proton symport
   D-Alanine [extracellular space] + H+ [extracellular space] <-> D-Alanine [cytosol] + H+ [cytosol]
   Genes: PPBDW_RS09390

15. Iron (II) transport via ABC system
   ATP [cytosol] + H2O [cytosol] + Fe2+ [extracellular space] -> ADP [cytosol] + Fe2+ [cytosol] + H+ [cytosol] + Phosphate [cytosol]
   Genes: WP_045045302.1

16. Iron (III) transport via ABC system, EC 3.6.3.30
   ATP [cytosol] + H2O [cytosol] + Fe3+ [extracellular space] -> ADP [cytosol] + Fe3+ [cytosol] + H+ [cytosol] + Phosphate [cytosol]
   Genes: (WP_045041861.1 and WP_045042488.1 and WP_080895446.1) or (WP_045041861.1 and WP_045045508.1 and WP_080895446.1) or (WP_045042488.1 and WP_080895446.1 and WP_080895448.1) or (WP_045045508.1 and WP_080895446.1 and WP_080895448.1)

17. D-fructose transport via PEP:Pyr PTS
   Phosphoenolpyruvate [cytosol] + D-Fructose [extracellular space] -> D-Fructose 1-phosphate [cytosol] + Pyruvate [cytosol]
   Genes: PPBDW_RS19475 or WP_045045366.1 or (PPBDW_RS19735 and WP_045043726.1) or (WP_045042256.1 and WP_045044435.1) or (WP_045042662.1 and WP_045042663.1 and WP_045044434.1 and WP_045044435.1)

18. Fumarate reversible transport via symport
   Fumarate [extracellular space] + H+ [extracellular space] <-> Fumarate [cytosol] + H+ [cytosol]
   Genes: WP_045044743.1

19. Glucose-6-phosphate transport via phosphate antiport
   2 Phosphate [cytosol] + D-Glucose 6-phosphate [extracellular space] -> D-Glucose 6-phosphate [cytosol] + 2 Phosphate [extracellular space]
   Genes: uhpT

20. D galactose transport in via proton symport
   D-Galactose [extracellular space] + H+ [extracellular space] -> D-Galactose [cytosol] + H+ [cytosol]

21. D-gluconate transport via proton symport, reversible
   D-Gluconate [extracellular space] + H+ [extracellular space] <-> D-Gluconate [cytosol] + H+ [cytosol]
   Genes: PPBDW_RS19605

22. D-glucose transport via PEP:Pyr PTS
   Phosphoenolpyruvate [cytosol] + D-Glucose [extracellular space] -> D-Glucose 6-phosphate [cytosol] + Pyruvate [cytosol]
   Genes: (crr and WP_045041132.1 and WP_045042662.1 and WP_045042663.1) or (crr and WP_045042662.1 and WP_045042663.1 and WP_045045530.1)

23. L-glutamate transport via ABC system, EC 3.6.3.21
   ATP [cytosol] + H2O [cytosol] + L-Glutamate [extracellular space] -> ADP [cytosol] + L-Glutamate [cytosol] + H+ [cytosol] + Phosphate [cytosol]
   Genes: WP_045044772.1 and WP_080895392.1

24. L glutamate transport via proton symport  reversible
   L-Glutamate [extracellular space] + H+ [extracellular space] <-> L-Glutamate [cytosol] + H+ [cytosol]
   Genes: PPBDW_RS06235 or WP_045041836.1 or WP_045043971.1 or WP_080895312.1

25. Na+/glutamate symport
   L-Glutamate [extracellular space] + Sodium [extracellular space] -> L-Glutamate [cytosol] + Sodium [cytosol]
   Genes: WP_045041836.1 or WP_045043973.1 or WP_080895312.1

26. Glycerol 3 phosphate transport in via proton symport
   Glycerol 3-phosphate [extracellular space] + H+ [extracellular space] -> Glycerol 3-phosphate [cytosol] + H+ [cytosol]
   Genes: WP_045044392.1

27. Glycine betaine transport via proton symport, reversible
   Glycine betaine [extracellular space] + H+ [extracellular space] <-> Glycine betaine [cytosol] + H+ [cytosol]
   Genes: WP_045041917.1 or WP_045045073.1

28. Glycerol-3-phosphate : phosphate antiporter
   Phosphate [cytosol] + Glycerol 3-phosphate [extracellular space] -> Glycerol 3-phosphate [cytosol] + Phosphate [extracellular space]
   Genes: glpT or WP_045044392.1

29. Hexadecanoate transport via proton symport
   H+ [extracellular space] + Hexadecanoate (n-C16:0) [extracellular space] -> H+ [cytosol] + Hexadecanoate (n-C16:0) [cytosol]
   Genes: WP_045041884.1

30. Hexadecanoate transport via proton symport
   H+ [periplasm] + Hexadecanoate (n-C16:0) [periplasm] -> H+ [cytosol] + Hexadecanoate (n-C16:0) [cytosol]
   Genes: WP_045041884.1 or WP_045045393.1

31. Mercury transport
   Hg2+ [extracellular space] <-> Hg2+ [cytosol]

32. L histidine reversible transport via proton symport
   H+ [extracellular space] + L-Histidine [extracellular space] <-> H+ [cytosol] + L-Histidine [cytosol]
   Genes: WP_045045243.1

33. Hydroquinone transport inout via proton symport
   H+ [extracellular space] + Hydroquinone [extracellular space] <-> H+ [cytosol] + Hydroquinone [cytosol]

34. L isoleucine reversible transport via proton symport
   H+ [extracellular space] + L-Isoleucine [extracellular space] <-> H+ [cytosol] + L-Isoleucine [cytosol]
   Genes: WP_045042459.1 or WP_045045112.1 or WP_080888865.1

35. Inositol transport in via proton symport
   H+ [extracellular space] + Myo-Inositol [extracellular space] <-> H+ [cytosol] + Myo-Inositol [cytosol]
   Genes: PPBDW_RS19025

36. Potassium ABC transporter, EC 3.6.3.12
   ATP [cytosol] + H2O [cytosol] + Potassium [extracellular space] -> ADP [cytosol] + H+ [cytosol] + Potassium [cytosol] + Phosphate [cytosol]
   Genes: WP_045045232.1 and WP_045045233.1 and WP_080895410.1

37. Potassium transport via uniport (facilitated diffusion)
   Potassium [extracellular space] -> Potassium [cytosol]
   Genes: PPBDW_RS10805

38. L leucine reversible transport via proton symport
   H+ [extracellular space] + L-Leucine [extracellular space] <-> H+ [cytosol] + L-Leucine [cytosol]
   Genes: WP_045042459.1 or WP_045045112.1 or WP_080888865.1

39. L-leucine transport in via sodium symport
   L-Leucine [periplasm] + Sodium [periplasm] <-> L-Leucine [cytosol] + Sodium [cytosol]
   Genes: WP_045045112.1

40. L lysine transport out via proton antiport reversible
   L-Lysine [cytosol] + H+ [extracellular space] -> H+ [cytosol] + L-Lysine [extracellular space]
   Genes: PPBDW_RS05685

41. Malate HNa lactate antiporter
   L-Lactate [cytosol] + Sodium [cytosol] + 2 H+ [extracellular space] + L-Malate [extracellular space] -> 2 H+ [cytosol] + L-Malate [cytosol] + L-Lactate [extracellular space] + Sodium [extracellular space]
   Genes: nhaC

42. L malate reversible transport via proton symport
   H+ [extracellular space] + L-Malate [extracellular space] <-> H+ [cytosol] + L-Malate [cytosol]
   Genes: WP_045044743.1

43. Maltose transport via ABC system, EC 3.6.3.19
   ATP [cytosol] + H2O [cytosol] + Maltose [extracellular space] -> ADP [cytosol] + H+ [cytosol] + Maltose [cytosol] + Phosphate [cytosol]

44. D-mannose transport via PEP:Pyr PTS
   Phosphoenolpyruvate [cytosol] + D-Mannose [extracellular space] -> D-Mannose 6-phosphate [cytosol] + Pyruvate [cytosol]
   Genes: WP_045045366.1

45. Mannotetraose transport via ABC transporter
   ATP [cytosol] + H2O [cytosol] + Mannotetraose [extracellular space] -> ADP [cytosol] + H+ [cytosol] + Phosphate [cytosol] + Mannotetraose [cytosol]

46. L-methionine transport via ABC system
   ATP [cytosol] + H2O [cytosol] + L-Methionine [extracellular space] -> ADP [cytosol] + H+ [cytosol] + L-Methionine [cytosol] + Phosphate [cytosol]
   Genes: PPBDW_RS03535 and WP_045043513.1 and WP_045045789.1

47. Magnesium transport in/out via permease (no H+)
   Magnesium [extracellular space] -> Magnesium [cytosol]
   Genes: WP_045042547.1 or WP_045044537.1 or WP_045045119.1

48. NADH: quinone oxidoreductas, NQR-type
   4 H+ [cytosol] + Sodium [cytosol] + NADH [cytosol] + Ubiquinone-8 [cytosol] -> NAD+ [cytosol] + Ubiquinol-8 [cytosol] + 3 H+ [periplasm] + Sodium [periplasm]
   Genes: nqrE and PPBDW_RS12160 and WP_045042683.1 and WP_045045574.1 and WP_045045575.1 and WP_045045585.1

49. Sodium proton antiporter (H:NA is 2)
   Sodium [cytosol] + 2 H+ [extracellular space] -> 2 H+ [cytosol] + Sodium [extracellular space]
   Genes: PPBDW_RS05165

50. Ammonia ireversible transport (periplasm)
   H+ [periplasm] + Ammonium [periplasm] -> H+ [cytosol] + Ammonium [cytosol]
   Genes: PPBDW_RS02420

51. Nickel transport via ABC system, EC 3.6.3.24
   ATP [cytosol] + H2O [cytosol] + Nickel [extracellular space] -> ADP [cytosol] + H+ [cytosol] + Nickel [cytosol] + Phosphate [cytosol]
   Genes: PPBDW_RS19650

52. Nitrite transport in via proton symport, reversible
   H+ [extracellular space] + Nitrite [extracellular space] <-> H+ [cytosol] + Nitrite [cytosol]
   Genes: WP_045043909.1

53. Octadecanoate transport via proton symport
   H+ [extracellular space] + Octadecanoate (n-C18:0) [extracellular space] -> H+ [cytosol] + Octadecanoate (n-C18:0) [cytosol]
   Genes: WP_045041884.1

54. Octadecanoate transport via proton symport
   H+ [periplasm] + Octadecanoate (n-C18:0) [periplasm] -> H+ [cytosol] + Octadecanoate (n-C18:0) [cytosol]
   Genes: PPBDW_RS11530

55. Octadecenoate transport via proton symport
   H+ [periplasm] + Octadecenoate (n-C18:1) [periplasm] -> H+ [cytosol] + Octadecenoate (n-C18:1) [cytosol]
   Genes: PPBDW_RS11530

56. Phosphate transport via ABC system, EC 3.6.3.27
   ATP [cytosol] + H2O [cytosol] + Phosphate [extracellular space] -> ADP [cytosol] + H+ [cytosol] + 2 Phosphate [cytosol]
   Genes: pstB or (pstB and WP_045043644.1 and WP_045043645.1 and WP_045043646.1)

57. Phosphate transport in/out via three Na+ symporter
   3 Sodium [extracellular space] + Phosphate [extracellular space] -> 3 Sodium [cytosol] + Phosphate [cytosol]
   Genes: PPBDW_RS13155

58. Putrescine transport via ABC system, EC 3.6.3.31
   ATP [cytosol] + H2O [cytosol] + Putrescine [extracellular space] -> ADP [cytosol] + H+ [cytosol] + Phosphate [cytosol] + Putrescine [cytosol]
   Genes: potA and potB and potC and WP_045042028.1

59. Ferredoxin:NAD oxidoreductase ( 2 protons traslocation)
   3 H+ [cytosol] + NAD+ [cytosol] + Ferredoxin (reduced form 4:2) [cytosol] -> NADH [cytosol] + 2 H+ [extracellular space] + Ferredoxin (oxidized form 4:2) [cytosol]
   Genes: PPBDW_RS05195 and rsxD and rsxB and rsxA and rsxG and WP_045044968.1

60. L serine reversible transport via proton symport
   H+ [extracellular space] + L-Serine [extracellular space] <-> H+ [cytosol] + L-Serine [cytosol]
   Genes: WP_045044103.1

61. Sulfate transport in via proton symport
   H+ [extracellular space] + Sulfate [extracellular space] -> H+ [cytosol] + Sulfate [cytosol]
   Genes: WP_052671573.1

62. Spermidine transport via ABC system, EC 3.6.3.31
   ATP [cytosol] + H2O [cytosol] + Spermidine [extracellular space] -> ADP [cytosol] + H+ [cytosol] + Phosphate [cytosol] + Spermidine [cytosol]
   Genes: potA and potB and potC and WP_045042028.1

63. Sulfur diffusion
   Sulfur [extracellular space] <-> Sulfur [cytosol]
   Genes: none (spontaneous)

64. Succinate efflux via proton symport
   H+ [cytosol] + Succinate [cytosol] -> H+ [extracellular space] + Succinate [extracellular space]
   Genes: WP_045043635.1

65. Thiamine transport via ABC system
   ATP [cytosol] + H2O [cytosol] + Thiamin [extracellular space] -> ADP [cytosol] + H+ [cytosol] + Phosphate [cytosol] + Thiamin [cytosol]
   Genes: WP_045045351.1 and WP_045045352.1 and WP_045045360.1

66. Thymidine transport in via proton symport
   H+ [extracellular space] + Thymidine [extracellular space] -> H+ [cytosol] + Thymidine [cytosol]
   Genes: WP_036796315.1 or WP_045043922.1

67. L tryptophan reversible transport via proton symport
   H+ [extracellular space] + L-Tryptophan [extracellular space] <-> H+ [cytosol] + L-Tryptophan [cytosol]
   Genes: WP_045043509.1

68. Tetradecanoate transport via proton symport
   H+ [extracellular space] + Tetradecanoate (n-C14:0) [extracellular space] -> H+ [cytosol] + Tetradecanoate (n-C14:0) [cytosol]
   Genes: WP_045041884.1

69. L tyrosine reversible transport via proton symport
   H+ [extracellular space] + L-Tyrosine [extracellular space] <-> H+ [cytosol] + L-Tyrosine [cytosol]
   Genes: WP_045044353.1

70. Uracil transport in via proton symport
   H+ [extracellular space] + Uracil [extracellular space] -> H+ [cytosol] + Uracil [cytosol]
   Genes: PPBDW_RS03675

71. Urate permease
   H+ [extracellular space] + Urate [extracellular space] <-> H+ [cytosol] + Urate [cytosol]
   Genes: PPBDW_RS19660

72. L valine reversible transport via proton symport
   H+ [extracellular space] + L-Valine [extracellular space] <-> H+ [cytosol] + L-Valine [cytosol]
   Genes: WP_045042459.1 or WP_045045112.1 or WP_080888865.1

73. Xanthine transport in via proton symport
   H+ [extracellular space] + Xanthine [extracellular space] -> H+ [cytosol] + Xanthine [cytosol]
   Genes: WP_045042387.1 or PPBDW_RS19660

74. Formate transport in via proton symport
   Formate [extracellular space] + H+ [extracellular space] -> Formate [cytosol] + H+ [cytosol]
   Genes: focA

75. Formate transport via diffusion
   Formate [cytosol] -> Formate [extracellular space]
   Genes: focA

Genes: WP_045042041.1, WP_045042662.1, WP_045042663.1, crr, WP_045041132.1, WP_036796315.1, WP_045043922.1, WP_045043971.1, WP_045043912.1, WP_045045718.1, WP_045043977.1, PPBDW_RS09390, WP_045045302.1, WP_045041861.1, WP_045042488.1, WP_080895446.1, WP_045045508.1, WP_080895448.1, focA, PPBDW_RS19475, WP_045045366.1, PPBDW_RS19735, WP_045043726.1, WP_045042256.1, WP_045044435.1, WP_045044434.1, WP_045044743.1, uhpT, PPBDW_RS19605, WP_045045530.1, WP_045044772.1, WP_080895392.1, PPBDW_RS06235, WP_045041836.1, WP_080895312.1, WP_045043973.1, WP_045044392.1, WP_045041917.1, WP_045045073.1, glpT, WP_045041884.1, WP_045045393.1, WP_045045243.1, WP_045042459.1, WP_045045112.1, WP_080888865.1, PPBDW_RS19025, WP_045045232.1, WP_045045233.1, WP_080895410.1, PPBDW_RS10805, PPBDW_RS05685, nhaC, PPBDW_RS03535, WP_045043513.1, WP_045045789.1, WP_045042547.1, WP_045044537.1, WP_045045119.1, nqrE, PPBDW_RS12160, WP_045042683.1, WP_045045574.1, WP_045045575.1, WP_045045585.1, PPBDW_RS05165, PPBDW_RS02420, PPBDW_RS19650, WP_045043909.1, PPBDW_RS11530, pstB, WP_045043644.1, WP_045043645.1, WP_045043646.1, PPBDW_RS13155, potA, potB, potC, WP_045042028.1, PPBDW_RS05195, rsxD, rsxB, rsxA, rsxG, WP_045044968.1, WP_045044103.1, WP_052671573.1, WP_045043635.1, WP_045045351.1, WP_045045352.1, WP_045045360.1, WP_045043509.1, WP_045044353.1, PPBDW_RS03675, PPBDW_RS19660, WP_045042387.1

Subsystem: Transport